Lipid metabolism > glycerolipid biosynthesis > triacylglycerol > acyl-CoA:diacylglycerol acyltransferase activities > acyl-CoA:diacylglycerol acyltransferase (DGAT1)
Dioscorea dumetorum, MapMan bin assignment (PLAZA 5.0)

Identifier: 5.2.3.1.1
Parent bin: Lipid metabolism > glycerolipid biosynthesis > triacylglycerol > acyl-CoA:diacylglycerol acyltransferase activities

Genes assigned to this bin (3):
- DDU613G0267
- DDU787G0001
- DDU556G0157
